Glycolysis in Methanolobus halotolerans

Class: Carbohydrate degradation. Proteins placed by automatic annotation (unreviewed entries).

Sub-pathway: D-glyceraldehyde 3-phosphate and glycerone phosphate from D-glucose
Step 2 of 4: glucose-6-phosphate isomerase (EC 5.3.1.9). Genes: CUN85_02190 (A0A4E0Q1L2)
  alpha-D-glucose 6-phosphate = beta-D-fructose 6-phosphate [RHEA:11816]

Sub-pathway: D-glyceraldehyde 3-phosphate from glycerone phosphate
Step 1 of 1: triose-phosphate isomerase (EC 5.3.1.1). Genes: tpiA (CUN85_05450, A0A4E0PY52)
  D-glyceraldehyde 3-phosphate = dihydroxyacetone phosphate [RHEA:18585]

Sub-pathway: pyruvate from D-glyceraldehyde 3-phosphate
Step 1 of 5: glyceraldehyde-3-phosphate dehydrogenase (phosphorylating) (EC 1.2.1.12); glyceraldehyde-3-phosphate dehydrogenase (NAD(P)(+)) (phosphorylating) (EC 1.2.1.59). Genes: gap (CUN85_10875, A0A4E0QXG3)
  D-glyceraldehyde 3-phosphate + phosphate + NAD(+) = (2R)-3-phospho-glyceroyl phosphate + NADH + H(+) [RHEA:10300]
  D-glyceraldehyde 3-phosphate + phosphate + NADP(+) = (2R)-3-phospho-glyceroyl phosphate + NADPH + H(+) [RHEA:10296]
Step 2 of 5: phosphoglycerate kinase (EC 2.7.2.3). Genes: pgk (CUN85_08930, A0A4E0PUC4)
  (2R)-3-phosphoglycerate + ATP = (2R)-3-phospho-glyceroyl phosphate + ADP [RHEA:14801]
Step 3 of 5: phosphoglycerate mutase (2,3-diphosphoglycerate-dependent) (EC 5.4.2.11); phosphoglycerate mutase (2,3-diphosphoglycerate-independent) (EC 5.4.2.12). Genes: apgM (CUN85_02105, A0A4E0PY86), gpmI (CUN85_07710, A0A4E0PZ02)
  (2R)-2-phosphoglycerate = (2R)-3-phosphoglycerate [RHEA:15901]
Step 4 of 5: phosphopyruvate hydratase (EC 4.2.1.11). Genes: eno (CUN85_04895, A0A4E0Q055), eno (CUN85_11495, A0A4E0Q327)
  (2R)-2-phosphoglycerate = phosphoenolpyruvate + H2O [RHEA:10164]
Step 5 of 5: pyruvate kinase (EC 2.7.1.40). Genes: pyk (CUN85_00015, A0A4E0Q2X6)
  pyruvate + ATP = phosphoenolpyruvate + ADP + H(+) [RHEA:18157]

Not placed at a step:
Member: ADP-specific phosphofructokinase (EC 2.7.1.146). Genes: pfkC (CUN85_09000, A0A4E0PU26)
  beta-D-fructose 6-phosphate + ADP = beta-D-fructose 1,6-bisphosphate + AMP + H(+) [RHEA:20105]
